Quorum sensing - Nordella sp. HKS 07
KEGG pathway noh02024
Organism: Nordella sp. HKS 07 (Prokaryotes > Bacteria > Alphaproteobacteria > Nordella)
Projected from a reference pathway through KEGG orthologs, so not all of it need apply to this organism.
Class: Cellular Processes > Cellular community - prokaryotes

Genes:
* G5V57_23260: hypothetical protein [K01114; EC 3.1.4.3]
* G5V57_21880: 3-deoxy-7-phosphoheptulonate synthase class II [K01626; EC 2.5.1.54]
* G5V57_27420: anthranilate synthase component I [K01657; EC 4.1.3.27]
* G5V57_27415: aminodeoxychorismate/anthranilate synthase component II [K01658; EC 4.1.3.27]
* G5V57_18905: long-chain fatty acid--CoA ligase [K01897; EC 6.2.1.3]
* G5V57_17435: branched-chain amino acid ABC transporter permease [K01997]
* G5V57_24635: branched-chain amino acid ABC transporter permease [K01998]
* livM (G5V57_30605): high-affinity branched-chain amino acid ABC transporter permease LivM [K01998]
* G5V57_16040: amino acid ABC transporter substrate-binding protein [K01999]
* G5V57_17450: ABC transporter substrate-binding protein [K01999]
* G5V57_19485: ABC transporter substrate-binding protein [K01999]
* G5V57_30625: branched-chain amino acid ABC transporter substrate-binding protein [K01999]
* G5V57_30630: branched-chain amino acid ABC transporter substrate-binding protein [K01999]
* G5V57_02030: (GenBAnk) ABC transporter ATP-binding protein [K02031]
* G5V57_31870: ABC transporter ATP-binding protein [K02031]
* G5V57_29080: ABC transporter substrate-binding protein [K02035]
* G5V57_29190: ABC transporter ATP-binding protein [K02052]
* G5V57_04470: extracellular solute-binding protein [K02055]
* G5V57_33800: extracellular solute-binding protein [K02055]
* secA (G5V57_04910): preprotein translocase subunit SecA [K03070; EC 7.4.2.8]
* secB (G5V57_11035): preprotein translocase subunit SecB [K03071]
* secE (G5V57_29605): preprotein translocase subunit SecE [K03073]
* secG (G5V57_27445): preprotein translocase subunit SecG [K03075]
* secY (G5V57_29415): preprotein translocase subunit SecY [K03076]
* ffh (G5V57_07700): signal recognition particle protein [K03106; EC 3.6.5.4]
* ftsY (G5V57_07735): fused signal recognition particle receptor [K03110]
* yajC (G5V57_28225): preprotein translocase subunit YajC [K03210]
* yidC (G5V57_18370): YidC/Oxa1 family membrane protein insertase [K03217]
* hfq (G5V57_28520): host factor-I protein [K03666]
* G5V57_31655: PhzF family phenazine biosynthesis protein [K06998; EC 5.3.3.17]
* G5V57_14175: ATP-binding cassette domain-containing protein [K10823]
* G5V57_22110: ABC transporter ATP-binding protein [K10823]
* ribD (G5V57_26060): bifunctional diaminohydroxyphosphoribosylaminopyrimidine deaminase/5-amino-6-(5-phosphoribosylamino)uracil reductase RibD [K11752; EC 3.5.4.26, 1.1.1.193]
* secD (G5V57_28230): SecD/SecF fusion protein [K12257]
* G5V57_06135: N-acyl homoserine lactonase family protein [K13075; EC 3.1.1.81]
* G5V57_11710: N-acyl homoserine lactonase family protein [K13075; EC 3.1.1.81]
* G5V57_01970: S8 family serine peptidase [K14645; EC 3.4.21.-]
* G5V57_14195: peptide ABC transporter substrate-binding protein [K15580]
* G5V57_30590: MMPL family transporter [K18307]
